One subsystem of EMBL GEMs Paraliobacillus ryukyuensis Marseille P3391, a genome-scale metabolic model of Paraliobacillus ryukyuensis Marseille P3391: 6 reactions and 6 genes.
The model file names no subsystems; reactions are grouped by the subsystem or pathway that their identifiers have in BiGG, VMH, KEGG or MetaCyc, so a group may be only a fragment of its pathway.

1. Alanine racemase, EC 5.1.1.1
   L-Alanine <=> D-Alanine  (cytosol)
   Genes: WP_079707750.1

2. L-alanine transaminase, EC 2.6.1.2
   2-Oxoglutarate + L-Alanine <=> L-Glutamate + Pyruvate  (cytosol)
   Genes: WP_079710417.1

3. Aspartate transaminase, EC 2.6.1.1
   2-Oxoglutarate + L-Aspartate <=> L-Glutamate + Oxaloacetate  (cytosol)
   Genes: WP_079709673.1

4. L-asparaginase, EC 3.5.1.38
   L-Asparagine + H2O => L-Aspartate + Ammonium  (cytosol)
   Genes: WP_079709719.1

5. Asparagine synthase (glutamine-hydrolysing), EC 6.3.5.4
   L-Aspartate + ATP + L-Glutamine + H2O => AMP + L-Asparagine + L-Glutamate + H+ + Diphosphate  (cytosol)
   Genes: WP_079709141.1

6. L-aspartate oxidase, EC 1.4.3.2
   L-Aspartate + H2O + O2 => Hydrogen peroxide + Ammonium + Oxaloacetate  (cytosol)
   Genes: WP_079708884.1

Genes: WP_079707750.1, WP_079710417.1, WP_079709719.1, WP_079709141.1, WP_079708884.1, WP_079709673.1

Subsystem: Alanine and Aspartate Metabolism